Organism: Saliniradius amylolyticus. Proteins placed by automatic annotation (unreviewed entries).

Sub-pathway: D-ribose 5-phosphate from beta-D-ribopyranose
Step 2 of 2: ribokinase (EC 2.7.1.15). Genes: rbsK (HMF8227_00241, A0A2S2DZG9)
  D-ribose + ATP = D-ribose 5-phosphate + ADP + H(+) [RHEA:13697]

Pathway: D-ribose degradation (carbohydrate metabolism) in Saliniradius amylolyticus.
